Coenzyme metabolism > NAD/NADP biosynthesis > NAD kinase
Oropetium thomaeum, MapMan bin assignment (PLAZA 5.0)

Identifier: 7.9.5
Parent bin: Coenzyme metabolism > NAD/NADP biosynthesis

Genes assigned to this bin (3):
- Ot_Chr2_g05874
- Ot_Chr3_g09983
- Ot_Chr5_g05218
